EMBL GEMs Litoreibacter albidus DSM 26922: Lipopolysaccharide Biosynthesis / Recycling
Organism: Litoreibacter albidus DSM 26922
15 reactions and 11 genes.
The model file names no subsystems; reactions are grouped by the subsystem or pathway that their identifiers have in BiGG, VMH, KEGG or MetaCyc, so a group may be only a fragment of its pathway.

1. 3-deoxy -D-manno-octulosonic -acid 8-phosphate synthase, EC 2.5.1.55
   D-Arabinose 5-phosphate + H2O + Phosphoenolpyruvate -> 3-Deoxy-D-manno-octulosonate 8-phosphate + Phosphate  (cytosol)
   Genes: WP_089946017.1

2. 3-deoxy-manno-octulosonate-8-phosphatase, EC 3.1.3.45
   H2O + 3-Deoxy-D-manno-octulosonate 8-phosphate -> 3-Deoxy-D-manno-2-octulosonate + Phosphate  (cytosol)

3. 3-deoxy-manno-octulosonate cytidylyltransferase, EC 2.7.7.38
   CTP + 3-Deoxy-D-manno-2-octulosonate -> CMP-3-deoxy-D-manno-octulosonate + Diphosphate  (cytosol)
   Genes: WP_089946550.1

4. 3-deoxy-D-manno-octulosonic acid transferase, EC 2.4.99.12
   CMP-3-deoxy-D-manno-octulosonate + 2,3,2'3'-Tetrakis(beta-hydroxymyristoyl)-D-glucosaminyl-1,6-beta-D-glucosamine 1,4'-bisphosphate -> CMP + H+ + KDO-lipid IV(A)  (cytosol)
   Genes: WP_089948028.1

5. 3-deoxy-D-manno-octulosonic acid transferase, EC 2.4.99.13
   CMP-3-deoxy-D-manno-octulosonate + KDO-lipid IV(A) -> CMP + H+ + KDO(2)-lipid IV(A)  (cytosol)
   Genes: WP_089948028.1

6. Endotoxin Synthesis (lauroyl transferase), EC 2.3.1.241
   Dodecanoyl-ACP (n-C12:0ACP) + KDO(2)-lipid IV(A) -> Acyl carrier protein + KDO(2)-lipid IV(A) with laurate  (cytosol)
   Genes: WP_089947025.1

7. UDP-N-acetylglucosamine acyltransferase, EC 2.3.1.129
   (R)-3-Hydroxytetradecanoyl-[acyl-carrier protein] + UDP-N-acetyl-D-glucosamine <-> Acyl carrier protein + UDP-3-O-(3-hydroxytetradecanoyl)-N-acetylglucosamine  (cytosol)
   Genes: WP_089945451.1 or (WP_089944922.1 and WP_089945451.1)

8. UDP-3-O-acetylglucosamine deacetylase, EC 3.5.1.108
   H2O + UDP-3-O-(3-hydroxytetradecanoyl)-N-acetylglucosamine -> Acetate + UDP-3-O-(3-hydroxytetradecanoyl)-D-glucosamine  (cytosol)
   Genes: WP_089947810.1

9. UDP-3-O-(3-hydroxymyristoyl)glucosamine acyltransferase, EC 2.3.1.191
   (R)-3-Hydroxytetradecanoyl-[acyl-carrier protein] + UDP-3-O-(3-hydroxytetradecanoyl)-D-glucosamine -> Acyl carrier protein + H+ + UDP-2,3-bis(3-hydroxytetradecanoyl)glucosamine  (cytosol)
   Genes: WP_089945520.1

10. Lipid A disaccaride synthase, EC 2.4.1.182
   2,3-Bis(3-hydroxytetradecanoyl)-beta-D-glucosaminyl 1-phosphate + UDP-2,3-bis(3-hydroxytetradecanoyl)glucosamine -> H+ + Lipid A Disaccharide + UDP  (cytosol)
   Genes: WP_089945447.1

11. Tetraacyldisaccharide 4'kinase, EC 2.7.1.130
   ATP + Lipid A Disaccharide -> ADP + H+ + 2,3,2'3'-Tetrakis(beta-hydroxymyristoyl)-D-glucosaminyl-1,6-beta-D-glucosamine 1,4'-bisphosphate  (cytosol)
   Genes: WP_089948027.1

12. UDP-sugar hydrolase, EC 3.6.1.54
   H2O + UDP-2,3-bis(3-hydroxytetradecanoyl)glucosamine -> 2 H+ + 2,3-Bis(3-hydroxytetradecanoyl)-beta-D-glucosaminyl 1-phosphate + UMP  (cytosol)

13. Endotoxin Synthesis (myristoyl transferase), EC 2.3.1.243
   KDO(2)-lipid IV(A) with laurate + Myristoyl-ACP (n-C14:0ACP) -> Acyl carrier protein + KDO(2)-lipid (A)  (cytosol)

14. Lipid A transport via ABC system (periplasm)
   ATP [cytosol] + H2O [cytosol] + KDO(2)-lipid (A) [cytosol] -> ADP [cytosol] + H+ [cytosol] + Phosphate [cytosol] + KDO(2)-lipid (A) [periplasm]
   Genes: WP_089947683.1

15. Lipid A transport via vector (periplasm to extracellular)
   KDO(2)-lipid (A) [periplasm] -> KDO(2)-lipid (A) [extracellular space]

Genes: WP_089947025.1, WP_089946550.1, WP_089946017.1, WP_089947683.1, WP_089945447.1, WP_089948028.1, WP_089948027.1, WP_089945520.1, WP_089945451.1, WP_089944922.1, WP_089947810.1